A KEGG organism pathway
Organism: Syntrophothermus lipocalidus (Prokaryotes > Bacteria > Clostridia > Syntrophothermus)
Genes are placed on KEGG's reference pathway by orthology. The organism may not use every step.

## Reaction sequence 1 (genes listed for only part of it)
1) Chorismate => 3-[(1-Carboxyvinyl)oxy]benzoate. Chorismate <=> 3-[(1-Carboxyvinyl)oxy]benzoate + H2O (R10666, EC 4.2.1.151). Catalysed by chorismate dehydratase: Slip_1166.
2) 3-[(1-Carboxyvinyl)oxy]benzoate => 6-Amino-6-deoxyfutalosine. S-Adenosyl-L-methionine + 3-[(1-Carboxyvinyl)oxy]benzoate + H2O <=> 6-Amino-6-deoxyfutalosine + L-Methionine + HCO3- (R10667, EC 2.5.1.120). Catalysed by aminodeoxyfutalosine synthase: Slip_1167.
3) 6-Amino-6-deoxyfutalosine => Dehypoxanthine futalosine. Reaction R10668. No gene is listed for this step.
4) Dehypoxanthine futalosine => Cyclic dehypoxanthine futalosine. Dehypoxanthine futalosine + S-Adenosyl-L-methionine <=> Cyclic dehypoxanthine futalosine + 5'-Deoxyadenosine + L-Methionine (R08588, EC 1.21.98.1). Catalysed by cyclic dehypoxanthinyl futalosine synthase: Slip_1165.
5) Cyclic dehypoxanthine futalosine => 1,4-Dihydroxy-6-naphthoate. Reaction R08589. No gene is listed for this step.

## Further reactions
  4-Hydroxybenzoate + all-trans-Polyprenyl diphosphate => 4-Hydroxy-3-polyprenylbenzoate. all-trans-Polyprenyl diphosphate + 4-Hydroxybenzoate <=> 4-Hydroxy-3-polyprenylbenzoate + Diphosphate (R05000, EC 2.5.1.39). Catalysed by 4-hydroxybenzoate polyprenyltransferase: Slip_1439.
  4-Hydroxy-3-polyprenylbenzoate => 2-Polyprenylphenol. 2-Polyprenylphenol + CO2 <=> 4-Hydroxy-3-polyprenylbenzoate (R04985, EC 4.1.1.98). Catalysed by 4-hydroxy-3-polyprenylbenzoate decarboxylase: Slip_1440; flavin prenyltransferase: Slip_1438.

Name of this pathway: Ubiquinone and other terpenoid-quinone biosynthesis - Syntrophothermus lipocalidus
KEGG pathway slp00130
Class: Metabolism > Metabolism of cofactors and vitamins

Ubiquinone (UQ), also called coenzyme Q, and plastoquinone (PQ) are electron carriers in oxidative phosphorylation and photosynthesis, respectively. The quinoid nucleus of ubiquinone is derived from the shikimate pathway; 4-hydroxybenzoate is directly formed from chorismate in bacteria, while it can be formed from either chorismate or tyrosine in yeast. The following biosynthesis of terpenoid moiety involves reactions of prenylation, decarboxylation, and three hydroxylations alternating with three methylations. The order of these reactions are somewhat different between bacteria and yeast. Phylloquinone (vitamin K1), menaquinone (vitamin K2), and tocopherol (vitamin E) are fat-soluble vitamins. Phylloquinone is a compound present in all photosynthetic plants serving as a cofactor for photosystem I-mediated electron transport. Menaquinone is an obligatory component of the electron-transfer pathway in bacteria.
